L-histidine biosynthesis in Rhodoferax saidenbachensis

Class: Amino-acid biosynthesis. Proteins placed by automatic annotation (unreviewed entries).

Sub-pathway: L-histidine from 5-phospho-alpha-D-ribose 1-diphosphate
Step 1 of 9: ATP phosphoribosyltransferase (EC 2.4.2.17). Genes: hisG (RS694_16235, A0A1P8KFT3)
  1-(5-phospho-beta-D-ribosyl)-ATP + diphosphate = 5-phospho-alpha-D-ribose 1-diphosphate + ATP [RHEA:18473]
Step 2 of 9: phosphoribosyl-ATP diphosphatase (EC 3.6.1.31). Genes: hisE (RS694_16175, A0A1P8KDD6)
  1-(5-phospho-beta-D-ribosyl)-ATP + H2O = 1-(5-phospho-beta-D-ribosyl)-5'-AMP + diphosphate + H(+) [RHEA:22828]
Step 3 of 9: phosphoribosyl-AMP cyclohydrolase (EC 3.5.4.19); phosphoribosyl-ATP diphosphatase (EC 3.6.1.31). Genes: hisI (RS694_16180, A0A1P8KG15)
  1-(5-phospho-beta-D-ribosyl)-5'-AMP + H2O = 1-(5-phospho-beta-D-ribosyl)-5-[(5-phospho-beta-D-ribosylamino)methylideneamino]imidazole-4-carboxamide [RHEA:20049]
  1-(5-phospho-beta-D-ribosyl)-ATP + H2O = 1-(5-phospho-beta-D-ribosyl)-5'-AMP + diphosphate + H(+) [RHEA:22828]
Step 4 of 9: 1-(5-phosphoribosyl)-5-[(5-phosphoribosylamino)methylideneamino]imidazole-4-carboxamide isomerase (EC 5.3.1.16). Genes: hisA (RS694_16190, A0A1P8KD12)
  1-(5-phospho-beta-D-ribosyl)-5-[(5-phospho-beta-D-ribosylamino)methylideneamino]imidazole-4-carboxamide = 5-[(5-phospho-1-deoxy-D-ribulos-1-ylimino)methylamino]-1-(5-phospho-beta-D-ribosyl)imidazole-4-carboxamide [RHEA:15469]
Step 5 of 9: imidazole glycerol-phosphate synthase (EC 4.3.2.10). Genes: hisF (RS694_16185, A0A1P8KD35)
  5-[(5-phospho-1-deoxy-D-ribulos-1-ylimino)methylamino]-1-(5-phospho-beta-D-ribosyl)imidazole-4-carboxamide + L-glutamine = D-erythro-1-(imidazol-4-yl)glycerol 3-phosphate + 5-amino-1-(5-phospho-beta-D-ribosyl)imidazole-4-carboxamide + L-glutamate + H(+) [RHEA:24793]
Step 5 of 9: imidazole glycerol-phosphate synthase (EC 4.3.2.10); glutaminase (EC 3.5.1.2). Genes: hisH (RS694_16195, A0A1P8KD41)
  5-[(5-phospho-1-deoxy-D-ribulos-1-ylimino)methylamino]-1-(5-phospho-beta-D-ribosyl)imidazole-4-carboxamide + L-glutamine = D-erythro-1-(imidazol-4-yl)glycerol 3-phosphate + 5-amino-1-(5-phospho-beta-D-ribosyl)imidazole-4-carboxamide + L-glutamate + H(+) [RHEA:24793]
  L-glutamine + H2O = L-glutamate + NH4(+) [RHEA:15889]
Step 6 of 9: imidazoleglycerol-phosphate dehydratase (EC 4.2.1.19). Genes: hisB (RS694_16200, A0A1P8KD64)
  D-erythro-1-(imidazol-4-yl)glycerol 3-phosphate = 3-(imidazol-4-yl)-2-oxopropyl phosphate + H2O [RHEA:11040]
Step 7 of 9: histidinol-phosphate transaminase (EC 2.6.1.9). Genes: hisC (RS694_05805, A0A1P8K7W5), hisC (RS694_16205, A0A1P8KD13)
  L-histidinol phosphate + 2-oxoglutarate = 3-(imidazol-4-yl)-2-oxopropyl phosphate + L-glutamate [RHEA:23744]
Step 9 of 9: histidinol dehydrogenase (EC 1.1.1.23). Genes: hisD (RS694_16230, A0A1P8KD22)
  L-histidinol + 2 NAD(+) + H2O = L-histidine + 2 NADH + 3 H(+) [RHEA:20641]

Not placed at a step:
Other members. Genes: hisZ (RS694_11300, A0A1P8KAM2)
